Phytohormone action > signalling peptides > NCRP (non-cysteine-rich-peptide) category > IDL-peptide activity > IDA/IDL-peptide receptor (HAESA)
Dioscorea dumetorum, MapMan bin assignment (PLAZA 5.0)

Identifier: 11.10.1.5.2
Parent bin: Phytohormone action > signalling peptides > NCRP (non-cysteine-rich-peptide) category > IDL-peptide activity

Genes assigned to this bin (3):
- DDU801G0413
- DDU314G0231
- DDU556G0359
